N-acetylmuramate degradation in Bacteroides helcogenes P 36-108

Class: Amino-sugar metabolism. Proteins placed by automatic annotation (unreviewed entries).

Member: N-acetylmuramic acid 6-phosphate etherase (EC 4.2.1.126). Genes: murQ (Bache_0402, E6SUZ3)
  N-acetyl-D-muramate 6-phosphate + H2O = N-acetyl-D-glucosamine 6-phosphate + (R)-lactate [RHEA:26410]
